# Photosynthesis > photophosphorylation > photosystem II > assembly > thylakoid biogenesis factor (CPSFL1)

Organism: Tarenaya hassleriana
Source: MapMan bin assignment (PLAZA 5.0)

Genes assigned to this bin (2):
- THA.LOC104798969
- THA.LOC104821480

Identifier: 1.1.1.3.25
Parent bin: Photosynthesis > photophosphorylation > photosystem II > assembly
